Cell wall organisation > hemicellulose > xylan > biosynthesis > galacturonosyltransferase
Quercus lobata, MapMan bin assignment (PLAZA 5.0)

Identifier: 21.2.2.1.1
Parent bin: Cell wall organisation > hemicellulose > xylan > biosynthesis

Genes assigned to this bin (8):
LOC115969870, GATL3, LOC115993609, LOC115970977, LGT8, GATL4, LOC115976753, PARVUS
